L-lysine biosynthesis via DAP pathway in Bacillus tequilensis

Class: Amino-acid biosynthesis. Proteins placed by automatic annotation (unreviewed entries).

Sub-pathway: (S)-tetrahydrodipicolinate from L-aspartate
Step 1 of 4: aspartate kinase (EC 2.7.2.4). Genes: G4P54_02085 (A0A6H0WDV5), dapG (G4P54_08740, A0A6H0WI63), G4P54_14510 (A0A6H0WK30)
  L-aspartate + ATP = 4-phospho-L-aspartate + ADP [RHEA:23776]
Step 2 of 4: aspartate-semialdehyde dehydrogenase (EC 1.2.1.11). Genes: asd (G4P54_08735, A0A6H0WK45)
  L-aspartate 4-semialdehyde + phosphate + NADP(+) = 4-phospho-L-aspartate + NADPH + H(+) [RHEA:24284]
Step 3 of 4: 4-hydroxy-tetrahydrodipicolinate synthase (EC 4.3.3.7). Genes: dapA (G4P54_08745, A0A6H0WIU6)
  L-aspartate 4-semialdehyde + pyruvate = (2S,4S)-4-hydroxy-2,3,4,5-tetrahydrodipicolinate + H2O + H(+) [RHEA:34171]
Step 4 of 4: 4-hydroxy-tetrahydrodipicolinate reductase (EC 1.17.1.8). Genes: dapB (G4P54_11785, A0A6H0WP05)
  (S)-2,3,4,5-tetrahydrodipicolinate + NADP(+) + H2O = (2S,4S)-4-hydroxy-2,3,4,5-tetrahydrodipicolinate + NADPH + H(+) [RHEA:35331]
  (S)-2,3,4,5-tetrahydrodipicolinate + NAD(+) + H2O = (2S,4S)-4-hydroxy-2,3,4,5-tetrahydrodipicolinate + NADH + H(+) [RHEA:35323]

Sub-pathway: LL-2,6-diaminopimelate from (S)-tetrahydrodipicolinate (acetylase route)
Step 1 of 3: tetrahydrodipicolinate N-acetyltransferase (EC 2.3.1.89). Genes: dapD (G4P54_07425, A0A6H0WGF4)
  (S)-2,3,4,5-tetrahydrodipicolinate + acetyl-CoA + H2O = L-2-acetamido-6-oxoheptanedioate + CoA [RHEA:13085]
Step 3 of 3: N-acetyldiaminopimelate deacetylase (EC 3.5.1.47). Genes: G4P54_07430 (A0A6H0WK18)
  N-acetyl-(2S,6S)-2,6-diaminopimelate + H2O = (2S,6S)-2,6-diaminopimelate + acetate [RHEA:20405]

Sub-pathway: DL-2,6-diaminopimelate from LL-2,6-diaminopimelate
Step 1 of 1: diaminopimelate epimerase (EC 5.1.1.7). Genes: dapF (G4P54_16395, A0A6H0WMS6)
  (2S,6S)-2,6-diaminopimelate = meso-2,6-diaminopimelate [RHEA:15393]

Sub-pathway: L-lysine from DL-2,6-diaminopimelate
Step 1 of 1: diaminopimelate decarboxylase (EC 4.1.1.20). Genes: lysA (G4P54_12235, A0A6H0WPR4)
  meso-2,6-diaminopimelate + H(+) = L-lysine + CO2 [RHEA:15101]
